A KEGG organism pathway
Organism: Pseudoxanthomonas daejeonensis (Prokaryotes > Bacteria > other Gammaproteobacteria > Pseudoxanthomonas)
The steps and any description are KEGG's general ones. This genome's genes are matched to them by orthology.
Only part of this genome's gene assignments is listed here.

[Reactions]
Benzoyl phosphate => Benzoate. Benzoyl phosphate + H2O <=> Benzoate + Orthophosphate (R01421, EC 3.6.1.7). Catalysed by acylphosphatase: MNQ95_02740.
Benzamide => Benzoate. Benzamide + H2O <=> Benzoate + Ammonia (R05590, EC 3.5.1.4). Catalysed by amidase: MNQ95_02445.

Name of this pathway: Aminobenzoate degradation - Pseudoxanthomonas daejeonensis
KEGG pathway pdd00627
Class: Metabolism > Xenobiotics biodegradation and metabolism
